Primary root development

Organism: Cynara cardunculus var. scolymus
Source: Plant Reactome R-CCD-9030654; GO: primary root development (GO:0080022)

Inferred computationally, by protein orthology, from the curated rice pathway; names of forms and residue numbers follow that pathway's proteins.

Part of: Root structure development

Steps (the source gives no order):

Step 1: Expression of CINV1
Outputs: Ccrd_023101
Compartment: cytosol

Step 2: Expression of DGL1
Outputs: Ccrd_005692
Compartment: nucleoplasm

Step 3: Expression of GATB
Outputs: Ccrd_021364
Compartment: mitochondrial matrix

Step 4: Expression of GLU3
Outputs: Ccrd_002371
Compartment: plasma membrane

Step 5: Expression of GNA1
Outputs: Ccrd_020532
Compartment: cytosol

Step 6: Expression of MOGS
Outputs: Ccrd_002236
Compartment: endoplasmic reticulum membrane

Step 7: Expression of SHB
Outputs: Ccrd_003154
Compartment: nucleoplasm

Step 8: Expression of SPR1
Outputs: Ccrd_017615
Compartment: mitochondrion

Step 9: Expression of TOP1
Outputs: Homologues of TOP1
Compartment: nucleoplasm
Where:
  Homologues of TOP1 = any of Ccrd_020645, Ccrd_001056

Step 10: Expression of ORC3
Outputs: Ccrd_014305
Compartment: nucleoplasm

Step 11: Proteosomal degradation of IAA13
Inputs: Homologues of OsIAA11
Compartment: nucleoplasm
Where:
  Homologues of OsIAA11 = any of Ccrd_003598, Ccrd_026278, Ccrd_025821

Step 12: Expression of LBD1-8
Outputs: Homologues of LBD1-8
Compartment: nucleoplasm
Where:
  Homologues of LBD1-8 = any of Ccrd_011608, Ccrd_017981, Ccrd_014599

Genes (17): Ccrd_001056, Ccrd_002236, Ccrd_002371, Ccrd_003154, Ccrd_003598, Ccrd_005692, Ccrd_011608, Ccrd_014305, Ccrd_014599, Ccrd_017615, Ccrd_017981, Ccrd_020532, Ccrd_020645, Ccrd_021364, Ccrd_023101, Ccrd_025821, Ccrd_026278